Organism: Kosakonia oryziphila. Proteins placed by automatic annotation (unreviewed entries).

Sub-pathway: L-homoserine from L-aspartate
Step 1 of 3: aspartate kinase (EC 2.7.2.4). Genes: GA0061070_101262 (A0A1C4CQQ5), GA0061070_102945 (A0A1C4F0M5)
  L-aspartate + ATP = 4-phospho-L-aspartate + ADP [RHEA:23776]
Step 1 of 3: aspartate kinase (EC 2.7.2.4); homoserine dehydrogenase (EC 1.1.1.3). Genes: GA0061070_100191 (A0A1C3YZ26), GA0061070_10583 (A0A1C4G9L0)
  L-aspartate + ATP = 4-phospho-L-aspartate + ADP [RHEA:23776]
  L-homoserine + NAD(+) = L-aspartate 4-semialdehyde + NADH + H(+) [RHEA:15757]
  L-homoserine + NADP(+) = L-aspartate 4-semialdehyde + NADPH + H(+) [RHEA:15761]
Step 2 of 3: aspartate-semialdehyde dehydrogenase (EC 1.2.1.11). Genes: asd (GA0061070_101359, A0A1C4CX39)
  L-aspartate 4-semialdehyde + phosphate + NADP(+) = 4-phospho-L-aspartate + NADPH + H(+) [RHEA:24284]

Sub-pathway: L-methionine from L-homocysteine (MetE route)
Step 1 of 1: 5-methyltetrahydropteroyltriglutamate--homocysteine S-methyltransferase (EC 2.1.1.14). Genes: metE (GA0061070_101963, A0A1C4DZI8)
  5-methyltetrahydropteroyltri-L-glutamate + L-homocysteine = tetrahydropteroyltri-L-glutamate + L-methionine [RHEA:21196]

Sub-pathway: L-methionine from L-homocysteine (MetH route)
Step 1 of 1: methionine synthase (EC 2.1.1.13). Genes: GA0061070_102952 (A0A1C4F0T7)
  (6S)-5-methyl-5,6,7,8-tetrahydrofolate + L-homocysteine = (6S)-5,6,7,8-tetrahydrofolate + L-methionine [RHEA:11172]

Sub-pathway: O-succinyl-L-homoserine from L-homoserine
Step 1 of 1: homoserine O-succinyltransferase (EC 2.3.1.46). Genes: metAS (GA0061070_102957, A0A1C4F119)
  L-homoserine + succinyl-CoA = O-succinyl-L-homoserine + CoA [RHEA:22008]

Pathway: L-methionine biosynthesis via de novo pathway (amino-acid biosynthesis) in Kosakonia oryziphila.
